phospholipid remodeling (phosphatidate, yeast)

Organism: Yersinia pestis CO92
Source: YPES214092Cyc 21.5 (computationally predicted pathway/genome database)

Identifier: PWY-7417
Pathway class: Phospholipid Biosynthesis
Evidence: computational

Reaction steps:
1. 1-oleyl-2-lyso-phosphatidate + oleoyl-CoA => 1-18:1-2-18:1-phosphatidate + coenzyme A (EC 2.3.1.51; RXN-15043)
   enzyme: acyltransferase, encoded by parF (YPO0672)
   follows step 2
2. 1-18:1-2-18:1-phosphatidate + H2O => 1-oleyl-2-lyso-phosphatidate + oleate + H+ (EC 3.1.1.4; RXN-15068)
   enzyme: phospholipase A, encoded by pldA (YPO3834), plaA (YPO2706)

Genes (3): YPO_RS04335, pldA, YPO_RS14515
